# Lysophosphatidic Acid LPA6 Signalling (SMP0108152, PW109193)

Organism: Mus musculus
Category: Protein

## Reactions and transport
1. Adenosine triphosphate => cAMP + Pyrophosphate; catalysed by Adenylate cyclase type 1 (Adcy1); EC 4.6.1.1; in Cytoplasm
2. Gα_Guanosine diphosphate_Gβγ (Mus musculus)_Lysophosphatidic acid receptor 6 (Mus musculus) (Gng2, Gnb1, Lpar6) => Guanosine triphosphate_Gα + Gβγ (Gng2, Gnb1) + Lysophosphatidic acid_Lysophosphatidic acid receptor 6 (Mus musculus) (Lpar6); in Cell Membrane

## Regulation
[Guanosine triphosphate:Gαi/o] inhibits (-) Adenylyl cyclase
Ras activates (+) RAF
[Guanosine triphosphate:Gαi/o] activates (+) PI3K
[Guanosine triphosphate:Gαi/o] activates (+) Ras
MEK activates (+) MAPK
RAF activates (+) MEK
[Guanosine triphosphate:Gα12/13] activates (+) Rho
PI3K activates (+) Rac
Lysophosphatidic acid activates (+) [Gα:Guanosine diphosphate:Gβγ:Lysophosphatidic acid receptor 6]
PI3K activates (+) RAC-alpha serine/threonine-protein kinase
Rho-associated protein kinase 1 (Rock1) activates (+) NF-κB
Rho activates (+) Rho-associated protein kinase 1 (Rock1)
Rho activates (+) Serum response factor (Srf)
RAC-alpha serine/threonine-protein kinase activates (+) NF-κB
Gαs activates (+) Adenylyl cyclase

## Linked pathways
Phospholipid Biosynthesis (SMP0000025) via Lysophosphatidic acid

## Proteins
Ras; RAF; MEK; MAPK; Guanine nucleotide-binding protein G(I)/G(S)/G(O) subunit gamma-2 (Gng2, Q3TYE8); Adenylate cyclase type 1 (Adcy1, Q5SS89); Serum response factor (Srf, Q9JM73); Striated muscle-specific serine/threonine-protein kinase (Speg, Q62407); Rho-associated protein kinase 1 (Rock1, Q8C7H0); Guanine nucleotide-binding protein G(s) subunit alpha isoforms XLas (Gnas, Q9Z1N8); Guanine nucleotide-binding protein G(I)/G(S)/G(T) subunit beta-1 (Gnb1, P62874); PI3K; NF-κB; Rac; Rho; Lysophosphatidic acid receptor 6 (Lpar6, Q3TEJ6); Gα; Gαi/o; Gα12/13; Adenylyl cyclase

## Metabolites
Adenosine triphosphate; Guanosine diphosphate; Guanosine triphosphate; Lysophosphatidic acid; Pyrophosphate; cAMP

## Summary
Lysophosphatidic acid (LPA) is a water-soluble phospholipid derivative and a potent signalling molecule that binds to six known lysophosphatidic acid receptors (LPARs), named LPA1-LPA6. All six receptors belong to the G protein-coupled receptor (GPCR) superfamily which initiates intracellular signalling cascades via four G protein classes differentiated by their α subunit type: Gαs, Gαi/o, Gαq/11, Gα12/13. GPCRs mediate a wide range of biological processes, including cell survival, proliferation, migration, and differentiation, vascular regulation, and cytokine release. Due to LPA's physiological importance, abnormal LPA signalling likely contributes to the pathophysiology of many diseases. LPA biosynthesis proceeds through two major pathways: (1) the conversion of lysophospholipids (e.g. LPC, LPE, LPS) into LPA via autotaxin (ATX/Enpp2) and (2) the conversion of phosphatidic acid (PA) into LPA via phospholipase A1 or A2 (PLA1/PLA2). The binding of LPA to an LPAR allosterically activates the heterotrimeric G protein by exchanging GDP for GTP at the G protein's alpha subunit. This results in the dissociation of a Gα-GTP monomer and a Gβγ dimer from the receptor which allows both complexes to begin signalling cascades via downstream effectors. LPA1 signalling has been implicated in important processes such as cell survival, proliferation, adhesion, migration, immune function, and myelination. This receptor can couple with the G proteins Gαi/o, Gαq/11, and Gα12/13. The Gαi/o subunit inhibits the enzyme adenylyl cyclase (AC) which catalyzes the production of the important secondary messenger 3',5'-cyclic AMP (cAMP) from adenosine triphosphate (ATP). Other downstream effectors of Gαi/o include the MAPK/ERK pathway, the PI3K/Akt pathway, and P13K/Rac signalling. The Gαq/11 subunit activates phospholipase C (PLC) which cleaves the membrane lipid phosphatidylinositol 4,5-bisphosphate (PIP2) into the secondary messengers inositol 1,4,5-trisphosphate (IP3) and diacylglycerol (DAG). IP3 diffuses through the cytoplasm to the ER and binds to the inositol 1,4,5-trisphosphate (Ins3P) receptor, releasing calcium from the endoplasmic reticulum into the cytoplasm. Both calcium and DAG activate the kinase activity of protein kinase C beta (PKC). Among many other functions, PKC activates NF-κB. This leads to increased antigen presentation and increased expression of pro-inflammatory cytokines, cell adhesion molecules, and chemotactic factors. The Gα12/13 subunit regulates cell motility and cytoskeletal remodelling by activating the Rho/ROCK and Rho/SRF pathways.